# RNA processing > pre-mRNA splicing > U1/U2/U4/U5-associated Sm accessory ribonucleoprotein complex > component Sm-D1

Organism: Solanum lycopersicum
Source: MapMan bin assignment (PLAZA 5.0)

Genes assigned to this bin (2):
- Solyc06g084310.4
- Solyc09g064660.4

Identifier: 16.2.2.2
Parent bin: RNA processing > pre-mRNA splicing > U1/U2/U4/U5-associated Sm accessory ribonucleoprotein complex
